# Lipid metabolism > fatty acid biosynthesis > fatty acid desaturation > delta-9 stearoyl-ACP desaturase

Organism: Elaeis guineensis
Source: MapMan bin assignment (PLAZA 5.0)

Genes assigned to this bin (8):
p5.00_sc00051_p0096, p5.00_sc00078_p0031, p5.00_sc00091_p0032, p5.00_sc00125_p0015, p5.00_sc00125_p0016, p5.00_sc00147_p0015, p5.00_sc00147_p0017, p5.00_sc00229_p0026

Identifier: 5.1.7.2
Parent bin: Lipid metabolism > fatty acid biosynthesis > fatty acid desaturation
